L-homocysteine biosynthesis

Organism: Streptococcus thermophilus CBC-S77
Source: Streptococcus_thermophilus_CBC_S77_PGDB PathoLogic 1.0 (computationally predicted pathway/genome database)

Steps:
1. L-homoserine + acetyl-CoA => O-acetyl-L-homoserine + coenzyme A (EC 2.3.1.31; HOMOSERINE-O-ACETYLTRANSFERASE-RXN)
   no enzyme is linked to this step in the database
2. O-acetyl-L-homoserine + hydrogen sulfide => H+ + L-homocysteine + acetate (EC 2.5.1.49; ACETYLHOMOSER-CYS-RXN)
   enzyme: Cystathionine gamma-synthase/O-acetylhomoserine (thiol)-lyase, encoded by metI (NDNNOAAD_01380)

Genes (1): metI

Identifier: PWY-5344
Pathway class: Other Amino Acid Biosynthesis
Linked pathways: L-homoserine -> L-homoserine biosynthesis
Evidence: computational
